MapMan bin: Vesicle trafficking > endocytic trafficking > Retromer-mediated protein recycling > regulatory factor (SNX1)
Species: Setaria viridis
Database: MapMan bin assignment (PLAZA 5.0)
Identifier: 22.4.2.2
Parent bin: Vesicle trafficking > endocytic trafficking > Retromer-mediated protein recycling

Genes assigned to this bin (1):
- LOC117858611 (sorting nexin 1)
